Organism: Brassica oleracea
Source: MapMan bin assignment (PLAZA 5.0)

Protein (28):
BolC1t01791H BolC1t04556H BolC1t05345H BolC1t05410H BolC2t08536H BolC2t09012H BolC2t11006H BolC2t11007H BolC3t15854H BolC3t17236H BolC3t17328H BolC3t20297H BolC4t25415H BolC4t26867H BolC5t33282H BolC5t34378H BolC5t34444H BolC6t37379H BolC6t37924H BolC6t39251H BolC7t41264H BolC7t45792H BolC8t50538H BolC8t51552H BolC9t53006H
BolC9t54598H BolC9t54709H BolC9t56381H

Tubulae formation factor (7):
BolC1t05022H, BolC3t16927H, BolC7t43327H, BolC6t39762H, BolC5t34059H, BolC6t38555H, BolC6t39760H

Regulatory E3 ubiquitin protein ligase (2):
BolC4t26942H, BolC3t21138H

Body formation factor (3):
BolC5t30198H, BolC6t36176H, BolC1t02679H

MapMan bin: Cell cycle organisation > cytokinesis > endoplasmic reticulum (ER) reorganisation
Identifier: 13.4.5
Parent bin: Cell cycle organisation > cytokinesis
Child terms with annotated genes: Cell cycle organisation > cytokinesis > endoplasmic reticulum (ER) reorganisation > ER-associated protein (Reticulon) (28); Cell cycle organisation > cytokinesis > endoplasmic reticulum (ER) reorganisation > ER tubulae formation factor (RHD3/RL) (7); Cell cycle organisation > cytokinesis > endoplasmic reticulum (ER) reorganisation > regulatory E3 ubiquitin protein ligase (LUNAPARK) (2); Cell cycle organisation > cytokinesis > endoplasmic reticulum (ER) reorganisation > ER body formation factor (NAIP) (3)
